Monobactam biosynthesis - Caldimonas thermodepolymerans
KEGG pathway sthm00261
Organism: Caldimonas thermodepolymerans (Prokaryotes > Bacteria > Betaproteobacteria > Caldimonas)
Projected from a reference pathway through KEGG orthologs, so not all of it need apply to this organism.
Class: Metabolism > Biosynthesis of other secondary metabolites

[Reactions]
- L-Aspartate => 4-Phospho-L-aspartate. ATP + L-Aspartate <=> ADP + 4-Phospho-L-aspartate (R00480, EC 2.7.2.4). Catalysed by aspartate kinase: IS481_10405.
- Sulfate => Adenylyl sulfate. ATP + Sulfate <=> Diphosphate + Adenylyl sulfate (R00529, EC 2.7.7.4). Catalysed by sulfate adenylyltransferase subunit 1: IS481_07460; sulfate adenylyltransferase subunit 2: cysD (IS481_07465).
- Pyruvate + L-Aspartate 4-semialdehyde => (2S,4S)-4-Hydroxy-2,3,4,5-tetrahydrodipicolinate. L-Aspartate 4-semialdehyde + Pyruvate <=> (2S,4S)-4-Hydroxy-2,3,4,5-tetrahydrodipicolinate + H2O (R10147, EC 4.3.3.7). Catalysed by 4-hydroxy-tetrahydrodipicolinate synthase: IS481_11535.
- (2S,4S)-4-Hydroxy-2,3,4,5-tetrahydrodipicolinate => 2,3,4,5-Tetrahydrodipicolinate. 2,3,4,5-Tetrahydrodipicolinate + NAD+ + H2O <=> (2S,4S)-4-Hydroxy-2,3,4,5-tetrahydrodipicolinate + NADH + H+ (R04198, EC 1.17.1.8). Catalysed by 4-hydroxy-tetrahydrodipicolinate reductase: dapB (IS481_01755).
- (2S,4S)-4-Hydroxy-2,3,4,5-tetrahydrodipicolinate => 2,3,4,5-Tetrahydrodipicolinate. 2,3,4,5-Tetrahydrodipicolinate + NADP+ + H2O <=> (2S,4S)-4-Hydroxy-2,3,4,5-tetrahydrodipicolinate + NADPH + H+ (R04199, EC 1.17.1.8). Catalysed by 4-hydroxy-tetrahydrodipicolinate reductase: dapB.
- (S)-4-Hydroxymandelate => 4-Hydroxyphenylglyoxylate. (S)-4-Hydroxymandelate + Oxygen <=> 4-Hydroxyphenylglyoxylate + Hydrogen peroxide (R06633, EC 1.1.3.46). Catalysed by 4-hydroxymandelate oxidase: IS481_00890.

[Other genes on the map]
- asd (IS481_11795): aspartate-semialdehyde dehydrogenase [K00133; EC 1.2.1.11]
